Organism: Paenibacillus ferrarius. Proteins placed by automatic annotation (unreviewed entries).

Sub-pathway: dUMP from dCTP (dUTP route)
Step 2 of 2: dUTP diphosphatase (EC 3.6.1.23). Genes: dut (BC351_01705, A0A1V4HSR5)
  dUTP + H2O = dUMP + diphosphate + H(+) [RHEA:10248]

Pathway: dUMP biosynthesis (pyrimidine metabolism) in Paenibacillus ferrarius.
